Pathway: Pyruvate metabolism - Paenibacillus taichungensis
KEGG pathway ptac00620
Organism: Paenibacillus taichungensis (Prokaryotes > Bacteria > Bacilli > Paenibacillus)
Projected from a reference pathway through KEGG orthologs, so not all of it need apply to this organism.
Only part of this genome's gene assignments is listed here.
Class: Metabolism > Carbohydrate metabolism

[Phosphate acetyltransferase-acetate kinase pathway, acetyl-CoA => acetate (module M00579, complete in this genome)]
(1) Acetyl-CoA <=> Acetyl phosphate. Acetyl-CoA + Orthophosphate <=> CoA + Acetyl phosphate (R00230, EC 2.3.1.8). Catalysed by putative phosphotransacetylase: pduL (ACJYJG_12015).
(2) Acetyl phosphate <=> Acetate. ATP + Acetate <=> ADP + Acetyl phosphate (R00315, EC 2.7.2.1). Catalysed by acetate kinase: ACJYJG_20200.

[CAM (Crassulacean acid metabolism), dark (module M00168, complete in this genome)]
(1) Phosphoenolpyruvate + CO2 => Oxaloacetate. Orthophosphate + Oxaloacetate <=> H2O + Phosphoenolpyruvate + CO2 (R00345, EC 4.1.1.31). Catalysed by phosphoenolpyruvate carboxylase: ppc (ACJYJG_27455).
(2) Oxaloacetate <=> (S)-Malate. (S)-Malate + NAD+ <=> Oxaloacetate + NADH + H+ (R00342, EC 1.1.1.37). Catalysed by malate dehydrogenase: mdh (ACJYJG_09885).

[Further reactions]
- Pyruvate + Thiamin diphosphate => 2-(alpha-Hydroxyethyl)thiamine diphosphate. Pyruvate + Thiamin diphosphate <=> 2-(alpha-Hydroxyethyl)thiamine diphosphate + CO2 (R00014, EC 1.2.4.1). Catalysed by pyruvate dehydrogenase E1 component subunit alpha: pdhA (ACJYJG_19195).
- 2-(alpha-Hydroxyethyl)thiamine diphosphate + Enzyme N6-(lipoyl)lysine <=> [Dihydrolipoyllysine-residue acetyltransferase] S-acetyldihydrolipoyllysine + Thiamin diphosphate (R03270, EC 1.2.4.1). Catalysed by pyruvate dehydrogenase E1 component subunit alpha: pdhA.
- Enzyme N6-(dihydrolipoyl)lysine <=> Enzyme N6-(lipoyl)lysine. Enzyme N6-(dihydrolipoyl)lysine + NAD+ <=> Enzyme N6-(lipoyl)lysine + NADH + H+ (R07618, EC 1.8.1.4). Catalysed by dihydrolipoyl dehydrogenase: lpdA (ACJYJG_04460), lpdA (ACJYJG_19180), lpdA (ACJYJG_20835).
- Phosphoenolpyruvate => Pyruvate. ATP + Pyruvate <=> ADP + Phosphoenolpyruvate (R00200, EC 2.7.1.40). Catalysed by pyruvate kinase: pyk (ACJYJG_01925), pyk (ACJYJG_09855).
- Acetyl-CoA + Formate <=> Pyruvate. Acetyl-CoA + Formate <=> CoA + Pyruvate (R00212, EC 2.3.1.54). Catalysed by formate C-acetyltransferase: pflB (ACJYJG_21170).
- Acetate <=> Acetyl adenylate. ATP + Acetate <=> Diphosphate + Acetyl adenylate (R00316, EC 6.2.1.1). Catalysed by acetyl-CoA synthetase: mbcS (ACJYJG_13560), acsA (ACJYJG_21645).
- Acetyl adenylate <=> Acetyl-CoA. Acetyl adenylate + CoA <=> AMP + Acetyl-CoA (R00236, EC 6.2.1.1). Catalysed by acetyl-CoA synthetase: mbcS, acsA.
- Acetyl-CoA => Malonyl-CoA. ATP + Acetyl-CoA + HCO3- <=> ADP + Orthophosphate + Malonyl-CoA (R00742, EC 6.4.1.2). Catalysed by acetyl-CoA carboxylase, biotin carboxylase subunit: accC (ACJYJG_20985); acetyl-CoA carboxylase carboxyl transferase subunit beta: accD (ACJYJG_09845); acetyl-CoA carboxylase biotin carboxyl carrier protein: accB (ACJYJG_20990).
- Phosphoenolpyruvate => Pyruvate. Nucleoside triphosphate + Pyruvate <=> NDP + Phosphoenolpyruvate (R02320, EC 2.7.1.40). Catalysed by pyruvate kinase: pyk.
- (S)-Malate <=> Fumarate. (S)-Malate <=> Fumarate + H2O (R01082, EC 4.2.1.2). Catalysed by fumarate hydratase, class II: fumC (ACJYJG_15980).
- Ethanol <=> Acetaldehyde. Ethanol + NADP+ <=> Acetaldehyde + NADPH + H+ (R00746, EC 1.1.1.2). Catalysed by alcohol dehydrogenase (NADP+): ACJYJG_18695.
- Acetaldehyde <=> Acetyl-CoA. Acetaldehyde + CoA + NAD+ <=> Acetyl-CoA + NADH + H+ (R00228, EC 1.2.1.10). Catalysed by acetaldehyde dehydrogenase / alcohol dehydrogenase: adhE (ACJYJG_21175).
- Ethanol <=> Acetaldehyde. Ethanol + NAD+ <=> Acetaldehyde + NADH + H+ (R00754, EC 1.1.1.1). Catalysed by acetaldehyde dehydrogenase / alcohol dehydrogenase: adhE.
- Methylglyoxal <=> (S)-Lactaldehyde. (S)-Lactaldehyde + NADP+ <=> Methylglyoxal + NADPH + H+ (R02260, EC 1.1.1.283). Catalysed by methylglyoxal/glyoxal reductase: ACJYJG_10230, ACJYJG_24075.

[Modules complete in this genome]
- Phosphate acetyltransferase-acetate kinase pathway, acetyl-CoA => acetate (M00579)
- CAM (Crassulacean acid metabolism), dark (M00168)
